# A6IMB8
Organism: Rattus norvegicus (translated from human by orthology)
Identifier: A6IMB8

Regulation collected from pathway and interaction resources:
- Foxp3 regulates transcription of A6IMB8 [HTRIdb; PMID 20554955]